Membrane bioenergetics in Lysinibacillus sinduriensis BLB 1 JCM 15800
Subsystem of EMBL GEMs Lysinibacillus sinduriensis BLB 1 JCM 15800, a genome-scale metabolic model of Lysinibacillus sinduriensis BLB 1 JCM 15800. It holds 3 reactions and 7 genes.
The model file names no subsystems; reactions are grouped by the subsystem or pathway that their identifiers have in BiGG, VMH, KEGG or MetaCyc, so a group may be only a fragment of its pathway.

1. FMN reductase  NADPH dependent (FMNRy)
   FMN + H+ + NADPH → NADP+ + Flavin mononucleotide reduced  (cytosol)
   Genes: WP_036199636.1

2. Menauinol oxidase  72 protons (CYTB_B3)
   4 H+ [cytosol] + 0.5 O2 [cytosol] + Menaquinol 7 [cytosol] → H2O [cytosol] + 4 H+ [extracellular space] + Menaquinone 7 [cytosol]
   Genes: WP_036201331.1 and WP_036201332.1 and WP_036201334.1 and WP_036201335.1

3. NADH dehydrogenase  Menaquinone 7  no proton (NADH4)
   H+ + NADH + Menaquinone 7 → NAD+ + Menaquinol 7  (cytosol)
   Genes: WP_036200550.1 or WP_036201054.1